ZAP70
Organism: Homo sapiens
Modification: phosphorylation
Evidence: text mining, prediction, high-throughput screens or automatic expansion of pathway diagrams; not curated as such by hand; the effect may be indirect
Protein name: Tyrosine-protein kinase ZAP-70

Proteins and sites reported downstream:
1. ABI2: Tyr207 [PhosphoNetworks]; Tyr424 [PhosphoNetworks]
2. CTLA4: Tyr218 [REACH; PMID 9973379]
3. CTTN: Tyr433 [PhosphoNetworks]
4. EPHB3: Tyr614 [PhosphoNetworks]
5. LCK: Tyr192 [REACH; PMID 28735895]
6. MAP4K1: Tyr381 [Sparser; PMID 32896273]
7. PRKACA: Tyr331 [PhosphoNetworks]
8. TRAT1: Tyr79 [PhosphoNetworks]
9. VAV1: Tyr174 [REACH; PMID 23758320]; Tyr192 [RLIMS-P; PMID 23758320]